Pathway: Ribosome - Actomonas lomoniglobus
KEGG pathway slom03010
Organism: Actomonas lomoniglobus (Prokaryotes > Bacteria > Verrucomicrobiota > Actomonas)
Genes are placed on KEGG's reference pathway by orthology. The organism may not use every step.
Class: Genetic Information Processing > Translation

## Genes
- PXH66_00210: 16S ribosomal RNA [K01977]
- rpsA (PXH66_07325): 30S ribosomal protein S1 [K02945]
- rpsB (PXH66_15035): 30S ribosomal protein S2 [K02967]
- rpsC (PXH66_02010): 30S ribosomal protein S3 [K02982]
- rpsD (PXH66_02100): 30S ribosomal protein S4 [K02986]
- PXH66_04080: 30S ribosomal protein S6 [K02990]
- rpsG (PXH66_01965): 30S ribosomal protein S7 [K02992]
- rpsH (PXH66_02050): 30S ribosomal protein S8 [K02994]
- rpsI (PXH66_16355): 30S ribosomal protein S9 [K02996]
- rpsJ (PXH66_01975): 30S ribosomal protein S10 [K02946]
- rpsK (PXH66_02095): 30S ribosomal protein S11 [K02948]
- rpsL (PXH66_01960): 30S ribosomal protein S12 [K02950]
- rpsM (PXH66_02090): 30S ribosomal protein S13 [K02952]
- rpsN (PXH66_02045): 30S ribosomal protein S14 [K02954]
- rpsO (PXH66_11545): 30S ribosomal protein S15 [K02956]
- rpsP (PXH66_07400): 30S ribosomal protein S16 [K02959]
- rpsQ (PXH66_02025): 30S ribosomal protein S17 [K02961]
- rpsR (PXH66_02790): 30S ribosomal protein S18 [K02963]
- rpsS (PXH66_02000): 30S ribosomal protein S19 [K02965]
- rpsT (PXH66_01150): 30S ribosomal protein S20 [K02968]
- rpsU (PXH66_12775): 30S ribosomal protein S21 [K02970]
- rplA (PXH66_01935): 50S ribosomal protein L1 [K02863]
- rplB (PXH66_01995): 50S ribosomal protein L2 [K02886]
- rplC (PXH66_01980): 50S ribosomal protein L3 [K02906]
- rplD (PXH66_01985): 50S ribosomal protein L4 [K02926]
- rplE (PXH66_02040): 50S ribosomal protein L5 [K02931]
- rplF (PXH66_02055): 50S ribosomal protein L6 [K02933]
- rplI (PXH66_04090): 50S ribosomal protein L9 [K02939]
- rplJ (PXH66_01940): 50S ribosomal protein L10 [K02864]
- rplK (PXH66_01930): 50S ribosomal protein L11 [K02867]
- rplL (PXH66_01945): 50S ribosomal protein L7/L12 [K02935]
- rplM (PXH66_16360): 50S ribosomal protein L13 [K02871]
- rplN (PXH66_02030): 50S ribosomal protein L14 [K02874]
- rplO (PXH66_02070): 50S ribosomal protein L15 [K02876]
- rplP (PXH66_02015): 50S ribosomal protein L16 [K02878]
- rplQ (PXH66_02110): 50S ribosomal protein L17 [K02879]
- rplR (PXH66_02060): 50S ribosomal protein L18 [K02881]
- rplS (PXH66_07410): 50S ribosomal protein L19 [K02884]
- rplT (PXH66_04210): 50S ribosomal protein L20 [K02887]
- rplU (PXH66_09195): 50S ribosomal protein L21 [K02888]
- rplV (PXH66_02005): 50S ribosomal protein L22 [K02890]
- rplW (PXH66_01990): 50S ribosomal protein L23 [K02892]
- PXH66_02035: 50S ribosomal protein L24 [K02895]
- PXH66_04070: 50S ribosomal protein L25 [K02897]
- rpmA (PXH66_09200): 50S ribosomal protein L27 [K02899]
- rpmB (PXH66_06470): 50S ribosomal protein L28 [K02902]
- rpmC (PXH66_02020): 50S ribosomal protein L29 [K02904]
- PXH66_11445: type
- rpmF (PXH66_09950): 50S ribosomal protein L32 [K02911]
- rpmG (PXH66_14270): 50S ribosomal protein L33 [K02913]
- rpmH (PXH66_15885): 50S ribosomal protein L34 [K02914]
- rpmI (PXH66_04205): 50S ribosomal protein L35 [K02916]
- ykgO (PXH66_11450): type [K02919]
